Lipoprotein biosynthesis (signal peptide cleavage) in Lacrimispora xylanisolvens

Class: Protein modification. Proteins placed by automatic annotation (unreviewed entries).

Other members. Genes: lspA (BXY41_10730, A0A2S6HR33)
